One subsystem of ecModel_batch_improved (Yeast-Species-GEMs, ec_Lachancea_thermotolerans_GEM), a genome-scale metabolic model of Lachancea thermotolerans: 69 reactions and 35 genes.

1. cysteine synthase, EC 2.5.1.47, 2.5.1.49
   hydrogen sulfide + O-acetyl-L-serine => acetate + H+ + L-cysteine  (cytoplasm)
   Genes: C5DGA4_LACTC

2. cystathionine gamma-synthase, EC 2.5.1.48
   L-cysteine + O-acetyl-L-homoserine => acetate + H+ + L-cystathionine  (cytoplasm)
   Genes: C5DFU1_LACTC or C5DLF9_LACTC

3. cystathionine b-lyase, EC 4.4.1.8
   H2O + L-cystathionine => ammonium + L-homocysteine + pyruvate  (cytoplasm)
   Genes: C5DHS0_LACTC

4. 5-methyltetrahydropteroyltriglutamate-homocysteine S-methyltransferase, EC 2.1.1.14
   5-methyltetrahydropteroyltri-L-glutamic acid + L-homocysteine => L-methionine + tetrahydropteroyltri-L-glutamic acid  (cytoplasm)
   Genes: C5DE81_LACTC

5. methionine adenosyltransferase (No1)
   ATP + H2O + L-methionine + 7.21501e-10 prot_C5DK50 => diphosphate + phosphate + S-adenosyl-L-methionine  (cytoplasm)
   Genes: C5DK50_LACTC

6. homocysteine S-methyltransferase, EC 2.1.1.10
   L-homocysteine + S-adenosyl-L-methionine => H+ + L-methionine + S-adenosyl-L-homocysteine  (cytoplasm)
   Genes: C5E3E4_LACTC or C5DDU4_LACTC

7. adenosylhomocysteinase (No1)
   H2O + S-adenosyl-L-homocysteine + 0.00035162 prot_C5DLJ4 => adenosine + L-homocysteine  (cytoplasm)
   Genes: C5DLJ4_LACTC

8. methionine synthase, EC 2.1.1.14
   5-methyltetrahydrofolate + L-homocysteine => H+ + L-methionine + THF  (cytoplasm)
   Genes: C5DE81_LACTC

9. cystathionine beta-synthase (No1)
   L-homocysteine + L-serine + 1.292e-05 prot_C5DGC1 => H2O + L-cystathionine  (cytoplasm)
   Genes: C5DGC1_LACTC

10. cystathionine g-lyase, EC 4.4.1.1
   H2O + L-cystathionine => 2-oxobutanoate + ammonium + L-cysteine  (cytoplasm)
   Genes: C5DG64_LACTC

11. gamma-glutamylcysteine synthetase, EC 6.3.2.2
   ATP + L-cysteine + L-glutamate => ADP + H+ + L-gamma-glutamyl-L-cysteine + phosphate  (cytoplasm)
   Genes: C5DG89_LACTC

12. glutathione synthetase (No1)
   ATP + L-gamma-glutamyl-L-cysteine + L-glycine + 2.1368e-05 prot_C5DG49 => ADP + glutathione + H+ + phosphate  (cytoplasm)
   Genes: C5DG49_LACTC

13. O-succinylhomoserine lyase (L-cysteine), EC 4.4.1.1
   L-cysteine + O-succinyl-L-homoserine => H+ + L-cystathionine + succinate  (cytoplasm)
   Genes: C5DFU1_LACTC or C5DLF9_LACTC or C5DG64_LACTC

14. O-succinylhomoserine lyase (L-cysteine) (reversible), EC 4.4.1.1
   H+ + L-cystathionine + succinate => L-cysteine + O-succinyl-L-homoserine  (cytoplasm)
   Genes: C5DFU1_LACTC or C5DLF9_LACTC or C5DG64_LACTC

15. adenosylmethionine decarboxylase (No1)
   H+ + S-adenosyl-L-methionine + 0.0001634 prot_C5DIP2 => CO2 + S-adenosylmethioninamine  (cytoplasm)
   Genes: C5DIP2_LACTC

16. spermidine synthase, EC 2.5.1.16
   putrescine + S-adenosylmethioninamine => 5'-S-methyl-5'-thioadenosine + H+ + spermidine  (cytoplasm)
   Genes: C5DL72_LACTC

17. 5'-methylthioadenosine phosphorylase (No1)
   5'-S-methyl-5'-thioadenosine + phosphate + 1.4854e-05 prot_C5DCI5 => adenine + S-methyl-5-thio-alpha-D-ribose 1-phosphate  (cytoplasm)
   Genes: C5DCI5_LACTC

18. spermine synthase, EC 2.5.1.22
   S-adenosylmethioninamine + spermidine => 5'-S-methyl-5'-thioadenosine + H+ + spermine  (cytoplasm)
   Genes: C5DMT5_LACTC

19. L-serine deaminase, EC 4.3.1.17, 4.3.1.19
   L-serine => ammonium + pyruvate  (cytoplasm)
   Genes: C5DJY9_LACTC

20. L-threonine deaminase, EC 4.3.1.17, 4.3.1.19
   L-threonine => 2-oxobutanoate + ammonium  (cytoplasm)
   Genes: C5DJY9_LACTC

21. 2,3-diketo-5-methylthio-1-phosphopentane degradation reaction (No1)
   5-(methylsulfanyl)-2,3-dioxopentyl phosphate + 3 H2O + 3.3347e-07 prot_C5DDS4 + 3.3347e-07 prot_C5DLE6 => 4-methylthio-2-oxobutanoate + formate + 6 H+ + phosphate  (cytoplasm)
   Genes: ENOPH_LACTC and C5DLE6_LACTC

22. 2-oxo-4-methyl-3-carboxypentanoate decarboxylation (No1)
   (2S)-2-isopropyl-3-oxosuccinate + H+ + 2.2474e-07 prot_C5DFQ6 => 4-methyl-2-oxopentanoate + CO2  (cytoplasm)
   Genes: C5DFQ6_LACTC

23. leucine transaminase (reversible) (No1)
   4-methyl-2-oxopentanoate + L-glutamate + 2.584e-07 prot_C5DFQ6 => 2-oxoglutarate + L-leucine  (cytoplasm)
   Genes: C5DFQ6_LACTC

24. phenylalanine transaminase, EC 2.6.1.39, 2.6.1.57
   2-oxoglutarate + L-phenylalanine => keto-phenylpyruvate + L-glutamate  (cytoplasm)
   Genes: C5DLN0_LACTC

25. phenylalanine transaminase (reversible), EC 2.6.1.39, 2.6.1.57
   keto-phenylpyruvate + L-glutamate => 2-oxoglutarate + L-phenylalanine  (cytoplasm)
   Genes: C5DLN0_LACTC

26. tryptophan transaminase, EC 2.6.1.39, 2.6.1.57
   2-oxoglutarate + L-tryptophan => indole-3-pyruvate + L-glutamate  (cytoplasm)
   Genes: C5DLN0_LACTC

27. 2-aminoadipate transaminase, EC 2.6.1.39, 2.6.1.57, 2.6.1.7
   2-oxoadipic acid + L-glutamate => 2-oxoglutarate + L-2-aminoadipate  (cytoplasm)
   Genes: C5DNT2_LACTC or C5DNT2_LACTC or C5DLN0_LACTC or C5E361_LACTC

28. 2-aminoadipate transaminase (reversible), EC 2.6.1.39, 2.6.1.57, 2.6.1.7
   2-oxoglutarate + L-2-aminoadipate => 2-oxoadipic acid + L-glutamate  (cytoplasm)
   Genes: C5DNT2_LACTC or C5DNT2_LACTC or C5DLN0_LACTC or C5E361_LACTC

29. tyrosine transaminase, EC 2.6.1.39, 2.6.1.57
   3-(4-hydroxyphenyl)pyruvate + L-glutamate => 2-oxoglutarate + L-tyrosine  (cytoplasm)
   Genes: C5DLN0_LACTC

30. tyrosine transaminase (reversible), EC 2.6.1.39, 2.6.1.57
   2-oxoglutarate + L-tyrosine => 3-(4-hydroxyphenyl)pyruvate + L-glutamate  (cytoplasm)
   Genes: C5DLN0_LACTC

31. aspartate transaminase (reversible) (arm)
   L-glutamate + oxaloacetate => pmet_r_0216_REV  (cytoplasm)
   Genes: C5DGC6_LACTC or C5DGI0_LACTC

32. aspartate transaminase (reversible) (No1)
   4.8393e-07 prot_C5DGC6 + pmet_r_0216_REV => 2-oxoglutarate + L-aspartate  (cytoplasm)
   Genes: C5DGC6_LACTC

33. aspartate transaminase (arm)
   2-oxoglutarate + L-aspartate => pmet_r_0216  (cytoplasm)
   Genes: C5DGC6_LACTC or C5DGI0_LACTC

34. aspartate transaminase (No1)
   pmet_r_0216 + 8.6266e-07 prot_C5DGC6 => L-glutamate + oxaloacetate  (cytoplasm)
   Genes: C5DGC6_LACTC

35. isoleucine transaminase (reversible) (No1)
   (S)-3-methyl-2-oxopentanoate + L-glutamate + 2.584e-07 prot_C5DFQ6 => 2-oxoglutarate + L-isoleucine  (cytoplasm)
   Genes: C5DFQ6_LACTC

36. isoleucine transaminase (No1)
   2-oxoglutarate + L-isoleucine + 2.584e-07 prot_C5DFQ6 => (S)-3-methyl-2-oxopentanoate + L-glutamate  (cytoplasm)
   Genes: C5DFQ6_LACTC

37. valine transaminase (reversible) (No1)
   3-methyl-2-oxobutanoate + L-glutamate + 2.584e-07 prot_C5DFQ6 => 2-oxoglutarate + L-valine  (cytoplasm)
   Genes: C5DFQ6_LACTC

38. L-erythro-4-hydroxyglutamate:2-oxoglutarate aminotransferase (No1)
   2-oxoglutarate + erythro-4-hydroxy-L-glutamic acid + 8.6266e-07 prot_C5DGC6 => 4-hydroxy-2-oxoglutarate + L-glutamate  (cytoplasm)
   Genes: C5DGC6_LACTC

39. leucine transaminase (No1)
   2-oxoglutarate + L-leucine + 3.0933e-07 prot_C5DFQ6 => 4-methyl-2-oxopentanoate + L-glutamate  (cytoplasm)
   Genes: C5DFQ6_LACTC

40. valine transaminase (No1)
   2-oxoglutarate + L-valine + 2.2474e-07 prot_C5DFQ6 => 3-methyl-2-oxobutanoate + L-glutamate  (cytoplasm)
   Genes: C5DFQ6_LACTC

41. malate dehydrogenase, cytoplasmic (reversible), EC 1.1.1.37
   H+ + NADH + oxaloacetate => (S)-malate + NAD  (cytoplasm)
   Genes: C5DJS9_LACTC

42. malate dehydrogenase, cytoplasmic, EC 1.1.1.37
   (S)-malate + NAD => H+ + NADH + oxaloacetate  (cytoplasm)
   Genes: C5DJS9_LACTC

43. aspartate transaminase (No2)
   pmet_r_0216 + 8.6266e-07 prot_C5DGI0 => L-glutamate + oxaloacetate  (cytoplasm)
   Genes: C5DGI0_LACTC

44. aspartate kinase (No1)
   ATP + L-aspartate + 1.2237e-06 prot_C5DBN1 => 4-phospho-L-aspartate + ADP  (cytoplasm)
   Genes: C5DBN1_LACTC

45. aspartate-semialdehyde dehydrogenase, EC 1.2.1.11
   4-phospho-L-aspartate + H+ + NADPH => L-aspartate 4-semialdehyde + NADP(+) + phosphate  (cytoplasm)
   Genes: C5DMV0_LACTC

46. homoserine dehydrogenase (NADH) (No1)
   H+ + L-aspartate 4-semialdehyde + NADH + 1.2302e-05 prot_C5DFS1 => L-homoserine + NAD  (cytoplasm)
   Genes: C5DFS1_LACTC

47. homoserine O-trans-acetylase, EC 2.3.1.31
   acetyl-CoA + L-homoserine => CoA + O-acetyl-L-homoserine  (cytoplasm)
   Genes: C5DK61_LACTC

48. O-acetylhomoserine (thiol)-lyase, EC 2.5.1.47, 2.5.1.49
   methanethiol + O-acetyl-L-homoserine => acetate + H+ + L-methionine  (cytoplasm)
   Genes: C5DGA4_LACTC

49. O-acetylhomoserine (thiol)-lyase, EC 2.5.1.47, 2.5.1.49
   hydrogen sulfide + O-acetyl-L-homoserine => acetate + H+ + L-homocysteine  (cytoplasm)
   Genes: C5DGA4_LACTC

50. homoserine dehydrogenase (NADP) (No1)
   H+ + L-aspartate 4-semialdehyde + NADPH + 1.2302e-05 prot_C5DFS1 => L-homoserine + NADP(+)  (cytoplasm)
   Genes: C5DFS1_LACTC

51. aspartate transaminase (reversible) (No2)
   4.8393e-07 prot_C5DGI0 + pmet_r_0216_REV => 2-oxoglutarate + L-aspartate  (cytoplasm)
   Genes: C5DGI0_LACTC

52. 2-oxo-4-methyl-3-carboxypentanoate decarboxylation (No1)
   (2S)-2-isopropyl-3-oxosuccinate [mitochondrion] + H+ [mitochondrion] + 2.2474e-07 prot_C5DFQ6 [cytoplasm] => 4-methyl-2-oxopentanoate [mitochondrion] + CO2 [mitochondrion]
   Genes: C5DFQ6_LACTC

53. leucine transaminase (reversible) (No1)
   4-methyl-2-oxopentanoate [mitochondrion] + L-glutamate [mitochondrion] + 2.584e-07 prot_C5DFQ6 [cytoplasm] => 2-oxoglutarate [mitochondrion] + L-leucine [mitochondrion]
   Genes: C5DFQ6_LACTC

54. isoleucine transaminase (No1)
   2-oxoglutarate [mitochondrion] + L-isoleucine [mitochondrion] + 2.584e-07 prot_C5DFQ6 [cytoplasm] => (S)-3-methyl-2-oxopentanoate [mitochondrion] + L-glutamate [mitochondrion]
   Genes: C5DFQ6_LACTC

55. isoleucine transaminase (reversible) (No1)
   (S)-3-methyl-2-oxopentanoate [mitochondrion] + L-glutamate [mitochondrion] + 2.584e-07 prot_C5DFQ6 [cytoplasm] => 2-oxoglutarate [mitochondrion] + L-isoleucine [mitochondrion]
   Genes: C5DFQ6_LACTC

56. L-erythro-4-hydroxyglutamate:2-oxoglutarate aminotransferase (No1)
   2-oxoglutarate [mitochondrion] + erythro-4-hydroxy-L-glutamic acid [mitochondrion] + 8.6266e-07 prot_C5DGI0 [cytoplasm] => 4-hydroxy-2-oxoglutarate [mitochondrion] + L-glutamate [mitochondrion]
   Genes: C5DGI0_LACTC

57. aspartate transaminase (No1)
   L-glutamate [mitochondrion] + oxaloacetate [mitochondrion] + 4.8393e-07 prot_C5DGI0 [cytoplasm] => 2-oxoglutarate [mitochondrion] + L-aspartate [mitochondrion]
   Genes: C5DGI0_LACTC

58. leucine transaminase (No1)
   2-oxoglutarate [mitochondrion] + L-leucine [mitochondrion] + 3.0933e-07 prot_C5DFQ6 [cytoplasm] => 4-methyl-2-oxopentanoate [mitochondrion] + L-glutamate [mitochondrion]
   Genes: C5DFQ6_LACTC

59. valine transaminase, mitochondiral (reversible) (No1)
   3-methyl-2-oxobutanoate [mitochondrion] + L-glutamate [mitochondrion] + 2.584e-07 prot_C5DFQ6 [cytoplasm] => 2-oxoglutarate [mitochondrion] + L-valine [mitochondrion]
   Genes: C5DFQ6_LACTC

60. valine transaminase, mitochondiral (No1)
   2-oxoglutarate [mitochondrion] + L-valine [mitochondrion] + 2.2474e-07 prot_C5DFQ6 [cytoplasm] => 3-methyl-2-oxobutanoate [mitochondrion] + L-glutamate [mitochondrion]
   Genes: C5DFQ6_LACTC

61. purine-nucleoside phosphorylase (No1)
   nicotinamide ribose + phosphate + 4.9603e-06 prot_C5DCI5 + 4.9603e-06 prot_C5DLR5 + 4.9603e-06 prot_C5E222 => alpha-D-ribose 1-phosphate(2-) + H+ + nicotinamide  (cytoplasm)
   Genes: C5DLR5_LACTC and C5DCI5_LACTC and C5E222_LACTC

62. aspartate transaminase (No1)
   2-oxoglutarate [peroxisome] + L-aspartate [peroxisome] + 8.6266e-07 prot_C5DGC6 [cytoplasm] => L-glutamate [peroxisome] + oxaloacetate [peroxisome]
   Genes: C5DGC6_LACTC

63. tyrosine transaminase (No1)
   3-(4-hydroxyphenyl)pyruvate [peroxisome] + L-glutamate [peroxisome] + 1.9841e-05 prot_C5DGC6 [cytoplasm] => 2-oxoglutarate [peroxisome] + L-tyrosine [peroxisome]
   Genes: C5DGC6_LACTC

64. L-erythro-4-hydroxyglutamate:2-oxoglutarate aminotransferase (No1)
   2-oxoglutarate [peroxisome] + erythro-4-hydroxy-L-glutamic acid [peroxisome] + 8.6266e-07 prot_C5DGC6 [cytoplasm] => 4-hydroxy-2-oxoglutarate [peroxisome] + L-glutamate [peroxisome]
   Genes: C5DGC6_LACTC

65. aspartate transaminase (reversible) (No1)
   L-glutamate [peroxisome] + oxaloacetate [peroxisome] + 4.8393e-07 prot_C5DGC6 [cytoplasm] => 2-oxoglutarate [peroxisome] + L-aspartate [peroxisome]
   Genes: C5DGC6_LACTC

66. malate dehydrogenase, peroxisomal (reversible) (No1)
   H+ [peroxisome] + NADH [peroxisome] + oxaloacetate [peroxisome] + 6.101e-08 prot_C5DI45 [cytoplasm] => (S)-malate [peroxisome] + NAD [peroxisome]
   Genes: C5DI45_LACTC

67. malate dehydrogenase, peroxisomal (No1)
   (S)-malate [peroxisome] + NAD [peroxisome] + 1.5432e-05 prot_C5DI45 [cytoplasm] => H+ [peroxisome] + NADH [peroxisome] + oxaloacetate [peroxisome]
   Genes: C5DI45_LACTC

68. malate dehydrogenase (No1)
   (S)-malate [mitochondrion] + NAD [mitochondrion] + 1.5432e-05 prot_C5DDI2 [cytoplasm] => H+ [mitochondrion] + NADH [mitochondrion] + oxaloacetate [mitochondrion]
   Genes: C5DDI2_LACTC

69. malate dehydrogenase (reversible) (No1)
   H+ [mitochondrion] + NADH [mitochondrion] + oxaloacetate [mitochondrion] + 6.101e-08 prot_C5DDI2 [cytoplasm] => (S)-malate [mitochondrion] + NAD [mitochondrion]
   Genes: C5DDI2_LACTC

Subsystem: Cysteine and methionine metabolism